Urochloa humidicola (part 8 of 16)

GT1
  UROHUM1_LOCUS135114 [CAN6308678.1]
  UROHUM1_LOCUS143813 (fragment) [CAN6317548.1]
  UROHUM1_LOCUS36520 [CAN6207746.1]
  UROHUM1_LOCUS158457 [CAN6332516.1]
  UROHUM1_LOCUS250824 [CAN6425644.1]
  UROHUM1_LOCUS47428 [CAN6218839.1]
  UROHUM1_LOCUS107926 [CAN6280748.1]
  UROHUM1_LOCUS253644 [CAN6428511.1]
  UROHUM1_LOCUS98015 [CAN6270642.1]
  UROHUM1_LOCUS217602 [CAN6391712.1]
  UROHUM1_LOCUS15966 [CAN6178438.1]
  UROHUM1_LOCUS27981 [CAN6199033.1]
  UROHUM1_LOCUS130075 [CAN6303488.1]
  UROHUM1_LOCUS30620 [CAN6201767.1]
  UROHUM1_LOCUS74688 [CAN6246722.1]
  UROHUM1_LOCUS72242 (fragment) [CAN6244188.1]
  UROHUM1_LOCUS14109 [CAN6176523.1]
  UROHUM1_LOCUS123364 [CAN6296549.1]
  UROHUM1_LOCUS262968 (fragment) [CAN6437954.1]
  UROHUM1_LOCUS81975 [CAN6254219.1]
  UROHUM1_LOCUS168304 (fragment) [CAN6342463.1]
  UROHUM1_LOCUS197012 (fragment) [CAN6371117.1]
  UROHUM1_LOCUS115123 [CAN6288165.1]
  UROHUM1_LOCUS18118 (fragment) [CAN6180632.1]
  UROHUM1_LOCUS209993 [CAN6383979.1]
  UROHUM1_LOCUS143874 [CAN6317610.1]
  UROHUM1_LOCUS11633 [CAN6174008.1]
  UROHUM1_LOCUS23766 (fragment) [CAN6194611.1]
  UROHUM1_LOCUS148767 [CAN6322636.1]
  UROHUM1_LOCUS202116 (fragment) [CAN6376119.1]
  UROHUM1_LOCUS173158 [CAN6347471.1]
  UROHUM1_LOCUS181554 [CAN6355983.1]
  UROHUM1_LOCUS26967 [CAN6197954.1]
  UROHUM1_LOCUS88345 [CAN6260699.1]
  UROHUM1_LOCUS51504 [CAN6222952.1]
  UROHUM1_LOCUS108740 [CAN6281596.1]
  UROHUM1_LOCUS75883 [CAN6247960.1]
  UROHUM1_LOCUS71994 [CAN6243943.1]
  UROHUM1_LOCUS216610 [CAN6390720.1]
  UROHUM1_LOCUS14199 [CAN6176618.1]
  UROHUM1_LOCUS40468 [CAN6211715.1]
  UROHUM1_LOCUS257036 [CAN6431941.1]
  UROHUM1_LOCUS232521 [CAN6407021.1]
  UROHUM1_LOCUS113972 [CAN6287001.1]
  UROHUM1_LOCUS156456 [CAN6330492.1]
  UROHUM1_LOCUS70418 [CAN6242283.1]
  UROHUM1_LOCUS185133 [CAN6359584.1]
  UROHUM1_LOCUS257347 (fragment) [CAN6432252.1]
  UROHUM1_LOCUS55133 (fragment) [CAN6226650.1]
  UROHUM1_LOCUS152894 [CAN6326845.1]
  UROHUM1_LOCUS31356 [CAN6202514.1]
  UROHUM1_LOCUS259183 [CAN6434150.1]
  UROHUM1_LOCUS236862 (fragment) [CAN6411462.1]
  UROHUM1_LOCUS24654 [CAN6195608.1]
  UROHUM1_LOCUS16515 [CAN6179006.1]
  UROHUM1_LOCUS153728 (fragment) [CAN6327717.1]
  UROHUM1_LOCUS130158 [CAN6303580.1]
  UROHUM1_LOCUS179521 [CAN6353927.1]
  UROHUM1_LOCUS3398 [CAN6165671.1]
  UROHUM1_LOCUS167170 (fragment) [CAN6341315.1]
  UROHUM1_LOCUS166695 [CAN6340818.1]
  UROHUM1_LOCUS193210 [CAN6367466.1]
  UROHUM1_LOCUS18120 [CAN6180634.1]
  UROHUM1_LOCUS130501 [CAN6303936.1]
  UROHUM1_LOCUS33845 [CAN6205034.1]
  UROHUM1_LOCUS67645 [CAN6239370.1]
  UROHUM1_LOCUS40399 [CAN6211644.1]
  UROHUM1_LOCUS238002 [CAN6412641.1]
  UROHUM1_LOCUS252840 [CAN6427693.1]
  UROHUM1_LOCUS9171 [CAN6171501.1]
  UROHUM1_LOCUS109309 (fragment) [CAN6282195.1]
  UROHUM1_LOCUS57391 [CAN6228912.1]
  UROHUM1_LOCUS258144 [CAN6433066.1]
  UROHUM1_LOCUS113745 [CAN6286770.1]
  UROHUM1_LOCUS190778 (fragment) [CAN6365092.1]
  UROHUM1_LOCUS119461 [CAN6292579.1]
  UROHUM1_LOCUS30977 (fragment) [CAN6202129.1]
  UROHUM1_LOCUS42343 [CAN6213614.1]
  UROHUM1_LOCUS237256 (fragment) [CAN6411861.1]
  UROHUM1_LOCUS1323 [CAN6163590.1]
  UROHUM1_LOCUS59232 [CAN6230800.1]
  UROHUM1_LOCUS65820 [CAN6237531.1]
  UROHUM1_LOCUS42185 [CAN6213456.1]
  UROHUM1_LOCUS190833 [CAN6365149.1]
  UROHUM1_LOCUS158114 [CAN6332168.1]
  UROHUM1_LOCUS196130 [CAN6370252.1]
  UROHUM1_LOCUS215493 [CAN6389596.1]
  UROHUM1_LOCUS6555 [CAN6168866.1]
  UROHUM1_LOCUS90727 [CAN6263133.1]
  UROHUM1_LOCUS142290 [CAN6316011.1]
  UROHUM1_LOCUS78981 (fragment) [CAN6251177.1]
  UROHUM1_LOCUS86650 (fragment) [CAN6258960.1]
  UROHUM1_LOCUS77546 (fragment) [CAN6249685.1]
  UROHUM1_LOCUS82358 (fragment) [CAN6254606.1]
  UROHUM1_LOCUS77298 [CAN6249416.1]
  UROHUM1_LOCUS230644 [CAN6405056.1]
  UROHUM1_LOCUS210785 [CAN6384787.1]
  UROHUM1_LOCUS63538 [CAN6235205.1]
  UROHUM1_LOCUS70092 (fragment) [CAN6241948.1]
  UROHUM1_LOCUS143806 [CAN6317541.1]
  UROHUM1_LOCUS26615 [CAN6197593.1]
  UROHUM1_LOCUS142431 [CAN6316151.1]
  UROHUM1_LOCUS93071 [CAN6265519.1]
  UROHUM1_LOCUS71585 (fragment) [CAN6243524.1]
  UROHUM1_LOCUS51559 [CAN6223005.1]
  UROHUM1_LOCUS196366 (fragment) [CAN6370478.1]
  UROHUM1_LOCUS207919 [CAN6381806.1]
  UROHUM1_LOCUS135687 [CAN6309275.1]
  UROHUM1_LOCUS86419 [CAN6258741.1]
  UROHUM1_LOCUS59078 [CAN6230636.1]
  UROHUM1_LOCUS103790 [CAN6276558.1]
  UROHUM1_LOCUS89511 [CAN6261896.1]
  UROHUM1_LOCUS158279 (fragment) [CAN6332334.1]
  UROHUM1_LOCUS40319 (fragment) [CAN6211563.1]
  UROHUM1_LOCUS257037 (fragment) [CAN6431942.1]
  UROHUM1_LOCUS114087 [CAN6287121.1]
  UROHUM1_LOCUS232835 (fragment) [CAN6407333.1]
  UROHUM1_LOCUS167352 [CAN6341507.1]
  UROHUM1_LOCUS141097 (fragment) [CAN6314819.1]
  UROHUM1_LOCUS39194 (fragment) [CAN6210430.1]
  UROHUM1_LOCUS46999 [CAN6218387.1]
  UROHUM1_LOCUS79862 (fragment) [CAN6252061.1]
  UROHUM1_LOCUS142081 [CAN6315807.1]
  UROHUM1_LOCUS26243 [CAN6197216.1]
  UROHUM1_LOCUS190938 [CAN6365252.1]
  UROHUM1_LOCUS254983 [CAN6429860.1]
  UROHUM1_LOCUS75599 [CAN6247671.1]
  UROHUM1_LOCUS71980 [CAN6243928.1]
  UROHUM1_LOCUS113744 [CAN6286769.1]
  UROHUM1_LOCUS42346 [CAN6213617.1]
  UROHUM1_LOCUS156455 [CAN6330491.1]
  UROHUM1_LOCUS147160 [CAN6320970.1]
  UROHUM1_LOCUS162407 [CAN6336453.1]
  UROHUM1_LOCUS108525 [CAN6281373.1]
  UROHUM1_LOCUS56121 [CAN6227632.1]
  UROHUM1_LOCUS34218 [CAN6205406.1]
  UROHUM1_LOCUS2535 [CAN6164809.1]
  UROHUM1_LOCUS2385 (fragment) [CAN6164651.1]
  UROHUM1_LOCUS36156 [CAN6207371.1]
  UROHUM1_LOCUS54161 [CAN6225636.1]
  UROHUM1_LOCUS60592 (fragment) [CAN6232193.1]
  UROHUM1_LOCUS40467 [CAN6211714.1]
  UROHUM1_LOCUS107139 [CAN6279934.1]
  UROHUM1_LOCUS56075 (fragment) [CAN6227589.1]
  UROHUM1_LOCUS86746 (fragment) [CAN6259051.1]
  UROHUM1_LOCUS153552 [CAN6327533.1]
  UROHUM1_LOCUS3666 [CAN6165941.1]
  UROHUM1_LOCUS18117 [CAN6180631.1]
  UROHUM1_LOCUS194731 [CAN6368944.1]
  UROHUM1_LOCUS167350 (fragment) [CAN6341505.1]
GT1
  UROHUM1_LOCUS197739 (fragment) [CAN6371821.1]
  UROHUM1_LOCUS56125 [CAN6227636.1]
  UROHUM1_LOCUS244268 [CAN6419019.1]
  UROHUM1_LOCUS92637 [CAN6265083.1]
  UROHUM1_LOCUS42347 [CAN6213618.1]
  UROHUM1_LOCUS194726 (fragment) [CAN6368939.1]
  UROHUM1_LOCUS128692 [CAN6302040.1]
  UROHUM1_LOCUS13096 [CAN6175499.1]
  UROHUM1_LOCUS7644 [CAN6169984.1]
  UROHUM1_LOCUS187821 [CAN6362219.1]
  UROHUM1_LOCUS219739 [CAN6393948.1]
  UROHUM1_LOCUS176021 [CAN6350402.1]
  UROHUM1_LOCUS83637 [CAN6255907.1]
  UROHUM1_LOCUS32315 (fragment) [CAN6203486.1]
  UROHUM1_LOCUS38527 (fragment) [CAN6209759.1]
  UROHUM1_LOCUS90177 [CAN6262572.1]
  UROHUM1_LOCUS142027 [CAN6315753.1]
  UROHUM1_LOCUS21956 [CAN6185609.1]
  UROHUM1_LOCUS204286 [CAN6378250.1]
  UROHUM1_LOCUS70678 (fragment) [CAN6242562.1]
  UROHUM1_LOCUS86516 (fragment) [CAN6258832.1]
  UROHUM1_LOCUS26390 [CAN6197363.1]
  UROHUM1_LOCUS90725 [CAN6263131.1]
  UROHUM1_LOCUS102706 [CAN6275454.1]
  UROHUM1_LOCUS180363 [CAN6354781.1]
  UROHUM1_LOCUS262652 (fragment) [CAN6437640.1]
  UROHUM1_LOCUS42494 (fragment) [CAN6213771.1]
  UROHUM1_LOCUS160683 (fragment) [CAN6334732.1]
  UROHUM1_LOCUS113304 [CAN6286327.1]
  UROHUM1_LOCUS119465 [CAN6292583.1]
  UROHUM1_LOCUS20882 [CAN6183412.1]
  UROHUM1_LOCUS171844 [CAN6346100.1]
  UROHUM1_LOCUS33013 [CAN6204194.1]
  UROHUM1_LOCUS235225 [CAN6409779.1]
  UROHUM1_LOCUS56844 [CAN6228354.1]
  UROHUM1_LOCUS76026 [CAN6248109.1]
  UROHUM1_LOCUS192097 [CAN6366396.1]
  UROHUM1_LOCUS120653 (fragment) [CAN6293774.1]
  UROHUM1_LOCUS194069 [CAN6368299.1]
  UROHUM1_LOCUS135689 [CAN6309276.1]
  UROHUM1_LOCUS142820 (fragment) [CAN6316545.1]
  UROHUM1_LOCUS244028 [CAN6418775.1]
  UROHUM1_LOCUS64788 [CAN6236467.1]
  UROHUM1_LOCUS119464 [CAN6292582.1]
  UROHUM1_LOCUS153784 [CAN6327773.1]
  UROHUM1_LOCUS84541 [CAN6256854.1]
  UROHUM1_LOCUS72883 [CAN6244850.1]
  UROHUM1_LOCUS88343 [CAN6260697.1]
  UROHUM1_LOCUS6805 [CAN6169120.1]
  UROHUM1_LOCUS3423 (fragment) [CAN6165695.1]
  UROHUM1_LOCUS42188 (fragment) [CAN6213458.1]
  UROHUM1_LOCUS66712 [CAN6238432.1]
  UROHUM1_LOCUS78993 (fragment) [CAN6251189.1]
  UROHUM1_LOCUS41430 [CAN6212687.1]
  UROHUM1_LOCUS233791 [CAN6408339.1]
  UROHUM1_LOCUS96073 (fragment) [CAN6268594.1]
  UROHUM1_LOCUS151876 [CAN6325783.1]
  UROHUM1_LOCUS31354 [CAN6202512.1]
  UROHUM1_LOCUS59255 (fragment) [CAN6230823.1]
  UROHUM1_LOCUS75699 [CAN6247777.1]
  UROHUM1_LOCUS105493 [CAN6278270.1]
  UROHUM1_LOCUS175481 [CAN6349851.1]
  UROHUM1_LOCUS106192 [CAN6278980.1]
  UROHUM1_LOCUS39 [CAN6162278.1]
  UROHUM1_LOCUS97773 (fragment) [CAN6270388.1]
  UROHUM1_LOCUS105149 [CAN6277925.1]
  UROHUM1_LOCUS130074 [CAN6303485.1]
  UROHUM1_LOCUS114431 [CAN6287473.1]
  UROHUM1_LOCUS184958 [CAN6359409.1]
  UROHUM1_LOCUS53675 [CAN6225136.1]
  UROHUM1_LOCUS25155 [CAN6196115.1]
  UROHUM1_LOCUS93139 [CAN6265590.1]
  UROHUM1_LOCUS59760 [CAN6231346.1]
  UROHUM1_LOCUS85212 [CAN6257535.1]
  UROHUM1_LOCUS119405 (fragment) [CAN6292527.1]
  UROHUM1_LOCUS17900 [CAN6180414.1]
  UROHUM1_LOCUS121467 [CAN6294579.1]
  UROHUM1_LOCUS119355 [CAN6292480.1]
  UROHUM1_LOCUS124480 [CAN6297725.1]
  UROHUM1_LOCUS54164 [CAN6225639.1]
  UROHUM1_LOCUS216965 (fragment) [CAN6391077.1]
  UROHUM1_LOCUS36696 [CAN6207921.1]
  UROHUM1_LOCUS55775 [CAN6227288.1]
  UROHUM1_LOCUS199474 (fragment) [CAN6373526.1]
  UROHUM1_LOCUS200710 [CAN6374755.1]
  UROHUM1_LOCUS152895 (fragment) [CAN6326846.1]
  UROHUM1_LOCUS37182 (fragment) [CAN6208405.1]
  UROHUM1_LOCUS201044 (fragment) [CAN6375069.1]
  UROHUM1_LOCUS108470 [CAN6281313.1]
  UROHUM1_LOCUS77552 [CAN6249691.1]
  UROHUM1_LOCUS158453 [CAN6332512.1]
  UROHUM1_LOCUS142126 [CAN6315851.1]
  UROHUM1_LOCUS158455 (fragment) [CAN6332514.1]
  UROHUM1_LOCUS34217 [CAN6205405.1]
  UROHUM1_LOCUS103567 [CAN6276333.1]
  UROHUM1_LOCUS119192 [CAN6292319.1]
  UROHUM1_LOCUS229397 [CAN6403765.1]
  UROHUM1_LOCUS47429 [CAN6218840.1]
  UROHUM1_LOCUS40403 [CAN6211648.1]
  UROHUM1_LOCUS99228 [CAN6271880.1]
  UROHUM1_LOCUS108570 [CAN6281420.1]
  UROHUM1_LOCUS89581 (fragment) [CAN6261966.1]
  UROHUM1_LOCUS215259 (fragment) [CAN6389355.1]
  UROHUM1_LOCUS1319 [CAN6163586.1]
  UROHUM1_LOCUS30650 [CAN6201797.1]
  UROHUM1_LOCUS135683 [CAN6309271.1]
  UROHUM1_LOCUS167168 [CAN6341313.1]
  UROHUM1_LOCUS47498 [CAN6218912.1]
  UROHUM1_LOCUS77300 [CAN6249418.1]
  UROHUM1_LOCUS195326 [CAN6369550.1]
  UROHUM1_LOCUS135695 [CAN6309284.1]
  UROHUM1_LOCUS27983 [CAN6199035.1]
  UROHUM1_LOCUS108471 [CAN6281315.1]
  UROHUM1_LOCUS239054 [CAN6413702.1]
  UROHUM1_LOCUS108469 (fragment) [CAN6281312.1]
  UROHUM1_LOCUS62823 (fragment) [CAN6234487.1]
  UROHUM1_LOCUS8993 (fragment) [CAN6171322.1]
  UROHUM1_LOCUS18109 [CAN6180625.1]
  UROHUM1_LOCUS46469 [CAN6217848.1]
  UROHUM1_LOCUS79085 [CAN6251275.1]
  UROHUM1_LOCUS28053 [CAN6199113.1]
  UROHUM1_LOCUS119000 [CAN6292127.1]
  UROHUM1_LOCUS234295 (fragment) [CAN6408851.1]
  UROHUM1_LOCUS13098 [CAN6175501.1]
  UROHUM1_LOCUS124915 [CAN6298175.1]
  UROHUM1_LOCUS119044 (fragment) [CAN6292172.1]
  UROHUM1_LOCUS15932 [CAN6178405.1]
  UROHUM1_LOCUS209106 (fragment) [CAN6383050.1]
  UROHUM1_LOCUS75601 [CAN6247673.1]
  UROHUM1_LOCUS142033 (fragment) [CAN6315759.1]
  UROHUM1_LOCUS135787 (fragment) [CAN6309373.1]
  UROHUM1_LOCUS27534 [CAN6198554.1]
  UROHUM1_LOCUS184800 [CAN6359245.1]
  UROHUM1_LOCUS56116 [CAN6227628.1]
  UROHUM1_LOCUS60974 [CAN6232571.1]
  UROHUM1_LOCUS161033 [CAN6335079.1]
  UROHUM1_LOCUS224729 [CAN6398990.1]
  UROHUM1_LOCUS221006 [CAN6395234.1]
  UROHUM1_LOCUS85800 [CAN6258124.1]
  UROHUM1_LOCUS13101 [CAN6175503.1]
  UROHUM1_LOCUS90959 (fragment) [CAN6263369.1]
  UROHUM1_LOCUS230629 [CAN6405041.1]
  UROHUM1_LOCUS5818 [CAN6168119.1]
  UROHUM1_LOCUS81981 [CAN6254224.1]
  UROHUM1_LOCUS70096 (fragment) [CAN6241952.1]
  UROHUM1_LOCUS237724 (fragment) [CAN6412349.1]
  UROHUM1_LOCUS28050 [CAN6199110.1]
  UROHUM1_LOCUS96311 (fragment) [CAN6268846.1]
  UROHUM1_LOCUS171236 [CAN6345459.1]
  UROHUM1_LOCUS29118 (fragment) [CAN6200237.1]
GT1
  UROHUM1_LOCUS7951 [CAN6170293.1]
  UROHUM1_LOCUS176169 (fragment) [CAN6350553.1]
  UROHUM1_LOCUS26545 (fragment) [CAN6197523.1]
  UROHUM1_LOCUS190736 [CAN6365048.1]
  UROHUM1_LOCUS88342 [CAN6260696.1]
  UROHUM1_LOCUS119045 [CAN6292173.1]
  UROHUM1_LOCUS85810 (fragment) [CAN6258137.1]
  UROHUM1_LOCUS130500 (fragment) [CAN6303935.1]
  UROHUM1_LOCUS26394 [CAN6197368.1]
  UROHUM1_LOCUS40471 [CAN6211718.1]
  UROHUM1_LOCUS113748 (fragment) [CAN6286773.1]
  UROHUM1_LOCUS78980 [CAN6251176.1]
  UROHUM1_LOCUS124486 [CAN6297732.1]
  UROHUM1_LOCUS3539 [CAN6165810.1]
  UROHUM1_LOCUS76023 (fragment) [CAN6248106.1]
  UROHUM1_LOCUS86823 (fragment) [CAN6259124.1]
  UROHUM1_LOCUS174607 (fragment) [CAN6348966.1]
  UROHUM1_LOCUS134518 [CAN6308055.1]
  UROHUM1_LOCUS61745 [CAN6233382.1]
  UROHUM1_LOCUS39208 [CAN6210444.1]
  UROHUM1_LOCUS129721 (fragment) [CAN6303125.1]
  UROHUM1_LOCUS68678 [CAN6240444.1]
  UROHUM1_LOCUS54081 [CAN6225555.1]
  UROHUM1_LOCUS75889 [CAN6247968.1]
  UROHUM1_LOCUS119454 (fragment) [CAN6292572.1]
  UROHUM1_LOCUS226464 [CAN6400784.1]
  UROHUM1_LOCUS60739 (fragment) [CAN6232333.1]
  UROHUM1_LOCUS106300 (fragment) [CAN6279089.1]
  UROHUM1_LOCUS1972 [CAN6164241.1]
  UROHUM1_LOCUS141481 (fragment) [CAN6315207.1]
  UROHUM1_LOCUS66824 (fragment) [CAN6238545.1]
  UROHUM1_LOCUS195327 [CAN6369551.1]
  UROHUM1_LOCUS157555 [CAN6331603.1]
  UROHUM1_LOCUS86715 (fragment) [CAN6259020.1]
  UROHUM1_LOCUS2382 (fragment) [CAN6164649.1]
  UROHUM1_LOCUS17886 (fragment) [CAN6180396.1]
  UROHUM1_LOCUS89517 (fragment) [CAN6261902.1]
  UROHUM1_LOCUS62824 [CAN6234488.1]
  UROHUM1_LOCUS231492 [CAN6405948.1]
  UROHUM1_LOCUS42345 [CAN6213616.1]
  UROHUM1_LOCUS116440 (fragment) [CAN6289504.1]
  UROHUM1_LOCUS106188 (fragment) [CAN6278976.1]
  UROHUM1_LOCUS111432 [CAN6284320.1]
  UROHUM1_LOCUS9170 [CAN6171500.1]
  UROHUM1_LOCUS31088 [CAN6202238.1]
  UROHUM1_LOCUS104387 [CAN6277161.1]
  UROHUM1_LOCUS124477 [CAN6297722.1]
  UROHUM1_LOCUS239861 [CAN6414514.1]
  UROHUM1_LOCUS96309 [CAN6268845.1]
  UROHUM1_LOCUS111423 [CAN6284311.1]
  UROHUM1_LOCUS17892 [CAN6180405.1]
  UROHUM1_LOCUS76019 [CAN6248103.1]
  UROHUM1_LOCUS161511 [CAN6335557.1]
  UROHUM1_LOCUS60591 [CAN6232192.1]
  UROHUM1_LOCUS3404 (fragment) [CAN6165677.1]
  UROHUM1_LOCUS51505 [CAN6222953.1]
  UROHUM1_LOCUS177784 [CAN6352182.1]
  UROHUM1_LOCUS257344 [CAN6432249.1]
  UROHUM1_LOCUS201043 (fragment) [CAN6375068.1]
  UROHUM1_LOCUS107143 [CAN6279937.1]
  UROHUM1_LOCUS77547 (fragment) [CAN6249686.1]
  UROHUM1_LOCUS220190 [CAN6394410.1]
  UROHUM1_LOCUS54927 [CAN6226431.1]
  UROHUM1_LOCUS48372 [CAN6219817.1]
  UROHUM1_LOCUS42192 (fragment) [CAN6213463.1]
  UROHUM1_LOCUS98018 [CAN6270645.1]
  UROHUM1_LOCUS243252 [CAN6417962.1]
  UROHUM1_LOCUS98263 [CAN6270895.1]
  UROHUM1_LOCUS51634 (fragment) [CAN6223087.1]
  UROHUM1_LOCUS77553 (fragment) [CAN6249692.1]
  UROHUM1_LOCUS184297 [CAN6358728.1]
  UROHUM1_LOCUS131573 (fragment) [CAN6305036.1]
  UROHUM1_LOCUS105024 [CAN6277799.1]
  UROHUM1_LOCUS40407 [CAN6211652.1]
  UROHUM1_LOCUS29117 (fragment) [CAN6200236.1]
  UROHUM1_LOCUS74469 (fragment) [CAN6246507.1]
  UROHUM1_LOCUS119457 (fragment) [CAN6292575.1]
  UROHUM1_LOCUS164709 [CAN6338758.1]
  UROHUM1_LOCUS102704 [CAN6275452.1]
  UROHUM1_LOCUS109304 [CAN6282190.1]
  UROHUM1_LOCUS82363 [CAN6254610.1]
  UROHUM1_LOCUS62818 [CAN6234482.1]
  UROHUM1_LOCUS257752 [CAN6432664.1]
  UROHUM1_LOCUS3401 (fragment) [CAN6165674.1]
  UROHUM1_LOCUS39615 (fragment) [CAN6210860.1]
  UROHUM1_LOCUS2030 (fragment) [CAN6164299.1]
  UROHUM1_LOCUS153736 [CAN6327724.1]
  UROHUM1_LOCUS47003 [CAN6218391.1]
  UROHUM1_LOCUS88810 [CAN6261179.1]
  UROHUM1_LOCUS158456 [CAN6332515.1]
  UROHUM1_LOCUS234582 [CAN6409147.1]
  UROHUM1_LOCUS181210 [CAN6355636.1]
  UROHUM1_LOCUS38528 (fragment) [CAN6209760.1]
  UROHUM1_LOCUS67646 [CAN6239371.1]
  UROHUM1_LOCUS7880 [CAN6170225.1]
  UROHUM1_LOCUS34276 (fragment) [CAN6205467.1]
  UROHUM1_LOCUS62218 [CAN6233884.1]
  UROHUM1_LOCUS82364 (fragment) [CAN6254611.1]
  UROHUM1_LOCUS155647 (fragment) [CAN6329669.1]
  UROHUM1_LOCUS41719 (fragment) [CAN6212979.1]
  UROHUM1_LOCUS136551 [CAN6310133.1]
  UROHUM1_LOCUS255085 [CAN6429964.1]
  UROHUM1_LOCUS142025 [CAN6315751.1]
  UROHUM1_LOCUS105320 [CAN6278099.1]
  UROHUM1_LOCUS213362 (fragment) [CAN6387428.1]
  UROHUM1_LOCUS108894 [CAN6281760.1]
  UROHUM1_LOCUS34212 [CAN6205400.1]
  UROHUM1_LOCUS205399 (fragment) [CAN6379326.1]
  UROHUM1_LOCUS18119 [CAN6180633.1]
  UROHUM1_LOCUS70680 [CAN6242564.1]
  UROHUM1_LOCUS108460 [CAN6281304.1]
  UROHUM1_LOCUS26493 (fragment) [CAN6197472.1]
  UROHUM1_LOCUS183162 [CAN6357590.1]
  UROHUM1_LOCUS239907 [CAN6414562.1]
  UROHUM1_LOCUS45085 [CAN6216444.1]
  UROHUM1_LOCUS240508 [CAN6415171.1]
  UROHUM1_LOCUS190786 (fragment) [CAN6365099.1]
  UROHUM1_LOCUS56009 [CAN6227524.1]
  UROHUM1_LOCUS108572 [CAN6281422.1]
  UROHUM1_LOCUS78248 [CAN6250422.1]
  UROHUM1_LOCUS180185 [CAN6354601.1]
  UROHUM1_LOCUS68447 [CAN6240202.1]
  UROHUM1_LOCUS77542 [CAN6249681.1]
  UROHUM1_LOCUS26543 (fragment) [CAN6197521.1]
  UROHUM1_LOCUS80269 (fragment) [CAN6252455.1]
  UROHUM1_LOCUS42187 (fragment) [CAN6213459.1]
  UROHUM1_LOCUS220152 [CAN6394371.1]
  UROHUM1_LOCUS27352 [CAN6198357.1]
  UROHUM1_LOCUS242009 [CAN6416677.1]
  UROHUM1_LOCUS220153 [CAN6394372.1]
  UROHUM1_LOCUS114126 (fragment) [CAN6287163.1]
  UROHUM1_LOCUS7941 (fragment) [CAN6170283.1]
  UROHUM1_LOCUS181347 [CAN6355778.1]
  UROHUM1_LOCUS9167 [CAN6171497.1]
  UROHUM1_LOCUS70334 [CAN6242196.1]
  UROHUM1_LOCUS17893 [CAN6180406.1]
  UROHUM1_LOCUS3397 [CAN6165670.1]
  UROHUM1_LOCUS165525 [CAN6339592.1]
  UROHUM1_LOCUS96959 [CAN6269514.1]
  UROHUM1_LOCUS153730 (fragment) [CAN6327719.1]
  UROHUM1_LOCUS124481 (fragment) [CAN6297726.1]
  UROHUM1_LOCUS76018 (fragment) [CAN6248102.1]
  UROHUM1_LOCUS240507 (fragment) [CAN6415170.1]
  UROHUM1_LOCUS78988 (fragment) [CAN6251184.1]
  UROHUM1_LOCUS72346 [CAN6244291.1]
  UROHUM1_LOCUS169415 [CAN6343566.1]
  UROHUM1_LOCUS46998 (fragment) [CAN6218386.1]
  UROHUM1_LOCUS83858 (fragment) [CAN6256142.1]
  UROHUM1_LOCUS42190 [CAN6213461.1]
  UROHUM1_LOCUS52669 [CAN6224128.1]
GT1
  UROHUM1_LOCUS171843 (fragment) [CAN6346099.1]
  UROHUM1_LOCUS184281 [CAN6358713.1]
  UROHUM1_LOCUS135691 [CAN6309278.1]
  UROHUM1_LOCUS224481 [CAN6398733.1]
  UROHUM1_LOCUS75602 [CAN6247674.1]
  UROHUM1_LOCUS140925 [CAN6314643.1]
  UROHUM1_LOCUS65803 [CAN6237511.1]
  UROHUM1_LOCUS106157 (fragment) [CAN6278943.1]
  UROHUM1_LOCUS176173 [CAN6350557.1]
  UROHUM1_LOCUS79826 [CAN6252025.1]
  UROHUM1_LOCUS176022 [CAN6350403.1]
  UROHUM1_LOCUS205983 (fragment) [CAN6379903.1]
  UROHUM1_LOCUS100887 (fragment) [CAN6273579.1]
  UROHUM1_LOCUS42344 (fragment) [CAN6213615.1]
  UROHUM1_LOCUS57408 (fragment) [CAN6228929.1]
  UROHUM1_LOCUS196878 (fragment) [CAN6370980.1]
  UROHUM1_LOCUS19636 [CAN6182144.1]
  UROHUM1_LOCUS170204 [CAN6344376.1]
  UROHUM1_LOCUS104388 [CAN6277162.1]
  UROHUM1_LOCUS143811 (fragment) [CAN6317546.1]
  UROHUM1_LOCUS26391 (fragment) [CAN6197364.1]
  UROHUM1_LOCUS163117 (fragment) [CAN6337172.1]
  UROHUM1_LOCUS96072 (fragment) [CAN6268593.1]
  UROHUM1_LOCUS26389 (fragment) [CAN6197362.1]
  UROHUM1_LOCUS102519 (fragment) [CAN6275272.1]
GT2
  UROHUM1_LOCUS135577 [CAN6309169.1]
  UROHUM1_LOCUS115358 (fragment) [CAN6288401.1]
  UROHUM1_LOCUS254303 [CAN6429164.1]
  UROHUM1_LOCUS137937 [CAN6311545.1]
  UROHUM1_LOCUS25369 [CAN6196333.1]
  UROHUM1_LOCUS23975 [CAN6194918.1]
  UROHUM1_LOCUS107952 [CAN6280774.1]
  UROHUM1_LOCUS110274 [CAN6283166.1]
  UROHUM1_LOCUS163061 [CAN6337116.1]
  UROHUM1_LOCUS49665 (fragment) [CAN6221137.1]
  UROHUM1_LOCUS38914 [CAN6210150.1]
  UROHUM1_LOCUS118291 [CAN6291411.1]
  UROHUM1_LOCUS59121 [CAN6230677.1]
  UROHUM1_LOCUS215472 [CAN6389574.1]
  UROHUM1_LOCUS39790 [CAN6211033.1]
  UROHUM1_LOCUS15444 (fragment) [CAN6177908.1]
  UROHUM1_LOCUS15029 [CAN6177473.1]
  UROHUM1_LOCUS129977 [CAN6303385.1]
  UROHUM1_LOCUS260794 (fragment) [CAN6435738.1]
  UROHUM1_LOCUS256958 [CAN6431863.1]
  UROHUM1_LOCUS152892 [CAN6326843.1]
  UROHUM1_LOCUS254482 [CAN6429350.1]
  UROHUM1_LOCUS135242 [CAN6308808.1]
  UROHUM1_LOCUS34505 [CAN6205698.1]
  UROHUM1_LOCUS5070 (fragment) [CAN6167356.1]
  UROHUM1_LOCUS113231 [CAN6286253.1]
  UROHUM1_LOCUS12305 (fragment) [CAN6174699.1]
  UROHUM1_LOCUS126192 [CAN6299480.1]
  UROHUM1_LOCUS131785 [CAN6305245.1]
  UROHUM1_LOCUS171214 [CAN6345437.1]
  UROHUM1_LOCUS54717 [CAN6226213.1]
  UROHUM1_LOCUS129682 [CAN6303085.1]
  UROHUM1_LOCUS52018 [CAN6223478.1]
  UROHUM1_LOCUS34507 [CAN6205700.1]
  UROHUM1_LOCUS7056 [CAN6169385.1]
  UROHUM1_LOCUS41759 [CAN6213018.1]
  UROHUM1_LOCUS40694 [CAN6211942.1]
  UROHUM1_LOCUS141010 [CAN6314730.1]
  UROHUM1_LOCUS259523 [CAN6434479.1]
  UROHUM1_LOCUS129486 [CAN6302876.1]
  UROHUM1_LOCUS250611 [CAN6425429.1]
  UROHUM1_LOCUS117450 [CAN6290532.1]
  UROHUM1_LOCUS129454 (fragment) [CAN6302843.1]
  UROHUM1_LOCUS140839 [CAN6314555.1]
  UROHUM1_LOCUS250731 [CAN6425548.1]
  UROHUM1_LOCUS39504 [CAN6210746.1]
  UROHUM1_LOCUS46697 [CAN6218081.1]
  UROHUM1_LOCUS138138 [CAN6311740.1]
  UROHUM1_LOCUS135203 [CAN6308770.1]
  UROHUM1_LOCUS231266 [CAN6405703.1]
  UROHUM1_LOCUS18633 [CAN6181130.1]
  UROHUM1_LOCUS213496 [CAN6387562.1]
  UROHUM1_LOCUS123910 [CAN6297135.1]
  UROHUM1_LOCUS109931 [CAN6282820.1]
  UROHUM1_LOCUS40693 [CAN6211941.1]
  UROHUM1_LOCUS30252 [CAN6201400.1]
  UROHUM1_LOCUS23583 [CAN6194241.1]
  UROHUM1_LOCUS28311 (fragment) [CAN6199379.1]
  UROHUM1_LOCUS6607 [CAN6168916.1]
  UROHUM1_LOCUS88416 [CAN6260772.1]
  UROHUM1_LOCUS89949 [CAN6262338.1]
  UROHUM1_LOCUS237489 [CAN6412107.1]
  UROHUM1_LOCUS20145 [CAN6182661.1]
  UROHUM1_LOCUS120830 (fragment) [CAN6293942.1]
  UROHUM1_LOCUS212314 [CAN6386374.1]
  UROHUM1_LOCUS12304 [CAN6174697.1]
  UROHUM1_LOCUS97588 [CAN6270195.1]
  UROHUM1_LOCUS9238 [CAN6171570.1]
  UROHUM1_LOCUS221354 [CAN6395579.1]
  UROHUM1_LOCUS6081 (fragment) [CAN6168389.1]
  UROHUM1_LOCUS226319 [CAN6400638.1]
  UROHUM1_LOCUS108012 [CAN6280838.1]
  UROHUM1_LOCUS263072 [CAN6438062.1]
  UROHUM1_LOCUS40695 [CAN6211943.1]
  UROHUM1_LOCUS51266 [CAN6222720.1]
  UROHUM1_LOCUS47753 [CAN6219181.1]
  UROHUM1_LOCUS38741 [CAN6209975.1]
  UROHUM1_LOCUS9804 [CAN6172156.1]
  UROHUM1_LOCUS21210 [CAN6183744.1]
  UROHUM1_LOCUS113328 [CAN6286351.1]
  UROHUM1_LOCUS69912 [CAN6241758.1]
  UROHUM1_LOCUS124067 [CAN6297299.1]
  UROHUM1_LOCUS241219 [CAN6415880.1]
  UROHUM1_LOCUS74101 [CAN6246130.1]
  UROHUM1_LOCUS153656 [CAN6327639.1]
  UROHUM1_LOCUS150563 [CAN6324442.1]
  UROHUM1_LOCUS220137 [CAN6394355.1]
  UROHUM1_LOCUS171962 [CAN6346223.1]
  UROHUM1_LOCUS46357 [CAN6217730.1]
  UROHUM1_LOCUS232934 [CAN6407443.1]
  UROHUM1_LOCUS28314 [CAN6199383.1]
  UROHUM1_LOCUS7425 (fragment) [CAN6169757.1]
  UROHUM1_LOCUS240769 (fragment) [CAN6415434.1]
  UROHUM1_LOCUS17601 [CAN6180115.1]
  UROHUM1_LOCUS30370 [CAN6201519.1]
  UROHUM1_LOCUS173665 [CAN6347990.1]
  UROHUM1_LOCUS42766 [CAN6214064.1]
  UROHUM1_LOCUS137813 [CAN6311420.1]
  UROHUM1_LOCUS19820 [CAN6182331.1]
  UROHUM1_LOCUS105051 [CAN6277825.1]
  UROHUM1_LOCUS113307 [CAN6286330.1]
  UROHUM1_LOCUS241738 [CAN6416406.1]
  UROHUM1_LOCUS28308 [CAN6199376.1]
  UROHUM1_LOCUS253053 [CAN6427907.1]
  UROHUM1_LOCUS217155 [CAN6391266.1]
  UROHUM1_LOCUS239723 [CAN6414376.1]
  UROHUM1_LOCUS9052 [CAN6171380.1]
  UROHUM1_LOCUS61823 [CAN6233465.1]
  UROHUM1_LOCUS177580 [CAN6351978.1]
  UROHUM1_LOCUS17827 [CAN6180335.1]
  UROHUM1_LOCUS42397 [CAN6213671.1]
  UROHUM1_LOCUS92515 [CAN6264958.1]
  UROHUM1_LOCUS3297 [CAN6165572.1]
  UROHUM1_LOCUS13367 (fragment) [CAN6175770.1]
  UROHUM1_LOCUS26448 [CAN6197424.1]
  UROHUM1_LOCUS229375 [CAN6403742.1]
  UROHUM1_LOCUS182034 [CAN6356457.1]
  UROHUM1_LOCUS118251 [CAN6291372.1]
  UROHUM1_LOCUS5069 [CAN6167355.1]
  UROHUM1_LOCUS46329 [CAN6217703.1]
  UROHUM1_LOCUS48356 [CAN6219800.1]
  UROHUM1_LOCUS51862 [CAN6223317.1]
  UROHUM1_LOCUS25048 [CAN6196010.1]
  UROHUM1_LOCUS148592 [CAN6322460.1]
  UROHUM1_LOCUS41176 [CAN6212429.1]
  UROHUM1_LOCUS110608 [CAN6283491.1]
  UROHUM1_LOCUS18631 [CAN6181128.1]
  UROHUM1_LOCUS150147 [CAN6324025.1]
  UROHUM1_LOCUS120177 [CAN6293297.1]
  UROHUM1_LOCUS36454 [CAN6207679.1]
  UROHUM1_LOCUS235075 (fragment) [CAN6409634.1]
  UROHUM1_LOCUS81098 [CAN6253304.1]
  UROHUM1_LOCUS115204 [CAN6288244.1]
  UROHUM1_LOCUS6085 [CAN6168393.1]
  UROHUM1_LOCUS247761 [CAN6422569.1]
  UROHUM1_LOCUS131459 [CAN6304917.1]
  UROHUM1_LOCUS13363 [CAN6175766.1]
  UROHUM1_LOCUS21214 [CAN6183748.1]
  UROHUM1_LOCUS226896 [CAN6401217.1]
  UROHUM1_LOCUS6080 (fragment) [CAN6168388.1]
  UROHUM1_LOCUS67723 [CAN6239450.1]
  UROHUM1_LOCUS118081 [CAN6291188.1]
  UROHUM1_LOCUS85255 [CAN6257575.1]
  UROHUM1_LOCUS234845 [CAN6409405.1]
  UROHUM1_LOCUS22713 [CAN6192027.1]
  UROHUM1_LOCUS148351 [CAN6322218.1]
  UROHUM1_LOCUS148251 [CAN6322119.1]
  UROHUM1_LOCUS256839 [CAN6431744.1]
  UROHUM1_LOCUS243936 [CAN6418676.1]
  UROHUM1_LOCUS137599 [CAN6311205.1]